Gut microbiome atlas model msp_0201: D-Arginine and D-ornithine metabolism
Organism: Akkermansia sp. KLE1605 (metagenomic species pangenome msp_0201)
3 reactions.
The model file names no subsystems; reactions are grouped by the subsystem or pathway that their identifiers have in BiGG, VMH, KEGG or MetaCyc, so a group may be only a fragment of its pathway.

1. D-threo-2,4-diaminopentanoate:NADP+ oxidoreductase(phosphorylating), EC 1.2.1.12, 1.4.1.12
   H2O + NADP + 2,4-Diaminopentanoate <-> NADPH + NH3 + H+ + 2-Amino-4-oxopentanoate  (cytosol)

2. D-Ornithine:2-oxoglutarate aminotransferase, EC 2.6.1.21
   D-Ornithine + 2-Oxo acid <-> H+ + 2-Oxo-5-aminovalerate + D-Amino acid  (cytosol)

3. D-Arginine:2-oxoglutarate aminotransferase, EC 2.6.1.21
   D-Arginine + 2-Oxo acid <-> H+ + 2-Oxo-5-guanidinopentanoate + D-Amino acid  (cytosol)